Pathway: Biosynthesis of unsaturated fatty acids - Klebsiella planticola
KEGG pathway rpln01040
Organism: Klebsiella planticola (Prokaryotes > Bacteria > Enterobacteria > Klebsiella)
The steps and any description are KEGG's general ones. This genome's genes are matched to them by orthology.
Class: Metabolism > Lipid metabolism

## Reactions
* Palmitoyl-CoA => Hexadecanoic acid. Palmitoyl-CoA + H2O <=> CoA + Hexadecanoic acid (R01274, EC 3.1.2.2, 3.1.2.20, 3.1.2.-). Catalysed by acyl-CoA thioesterase I: B1209_20780; acyl-CoA thioesterase II: B1209_21080; acyl-CoA thioesterase: B1209_15795.
